# beta-Lactam resistance - Corynebacterium sanguinis
KEGG pathway csan01501
Organism: Corynebacterium sanguinis (Prokaryotes > Bacteria > Actinomycetota > Corynebacterium)
The steps and any description are KEGG's general ones. This genome's genes are matched to them by orthology.
Class: Human Diseases > Drug resistance: antimicrobial

Interactions and regulation (reference wiring, genes placed by orthology)
  beta-Lactam antibiotics inhibits E3227_07550 [ftsI].
  beta-Lactam antibiotics indirectly activates E3227_10880 [oppA] group (E3227_10880 [oppA], E3227_10875 [oppB], E3227_10870 [oppC], E3227_10865 [oppF]).
  E3227_10880 [oppA] group indirectly activates E3227_04980 [nagZ].

Genes
  E3227_04980: glycoside hydrolase family 3 protein [K01207; EC 3.2.1.52]
  E3227_10880: ABC transporter substrate-binding protein [K15580]
  E3227_10875: ABC transporter permease [K15581]
  E3227_10870: ABC transporter permease [K15582]
  E3227_10865: ABC transporter ATP-binding protein [K10823]
  E3227_07550: penicillin-binding protein 2 [K03587; EC 3.4.16.4]
